Pentose phosphate pathway in Leifsonia xyli sub cynodontis DSM 46306

Genome GCF_000470775.1 (Actinomycetota); 7 of 8 orthologous groups present.

- Zwf, Glucose-6-phosphate dehydrogenase (COG0364; EC 1.1.1.49): O159_RS05725 (WP_043993557.1, 513 aa)
  D-glucose 6-phosphate + NADP(+) = 6-phospho-D-glucono-1,5-lactone + NADPH + H(+)
- Pgl, 6-phosphogluconolactonase (COG0363; EC 3.1.1.31): O159_RS02585 (WP_021754209.1, 261 aa), O159_RS05715 (WP_021754794.1, 256 aa)
  6-phospho-D-glucono-1,5-lactone + H2O = 6-phospho-D-gluconate + H(+)
- Gnd, 6-phosphogluconate dehydrogenase (COG0362; EC 1.1.1.44): O159_RS09050 (WP_021755502.1, 486 aa)
  6-phospho-D-gluconate + NADP(+) = D-ribulose 5-phosphate + CO2 + NADPH
- Rpe, Ribulose-5-phosphate 3-epimerase (COG0036; EC 5.1.3.1): O159_RS05505 (WP_021754753.1, 220 aa)
  D-ribulose 5-phosphate = D-xylulose 5-phosphate
- RpiB, Ribose 5-phosphate isomerase B (COG0698; EC 5.3.1.6): O159_RS06975 (WP_021755047.1, 162 aa)
  aldehydo-D-ribose 5-phosphate = D-ribulose 5-phosphate
- TktA, Transketolase (COG0021; EC 2.2.1.1): O159_RS05740 (WP_021754801.1, 697 aa)
  D-sedoheptulose 7-phosphate + D-glyceraldehyde 3-phosphate = aldehydo-D-ribose 5-phosphate + D-xylulose 5-phosphate
- TalB, Transaldolase (COG0176; EC 2.2.1.2): O159_RS05735 (WP_021754799.1, 381 aa)
  D-sedoheptulose 7-phosphate + D-glyceraldehyde 3-phosphate = D-erythrose 4-phosphate + beta-D-fructose 6-phosphate
Not found in this genome: RpiA (COG0120)
